Redox homeostasis > thiol-based redox regulation > peroxiredoxin activities > typical 2-Cys peroxiredoxin (2-CysPrx)
Brassica rapa, MapMan bin assignment (PLAZA 5.0)

Identifier: 10.4.2.1
Parent bin: Redox homeostasis > thiol-based redox regulation > peroxiredoxin activities

Genes assigned to this bin (4):
- BraA03t12883Z
- BraA01t04172Z
- BraA05t22566Z
- BraA10t45049Z
